A KEGG organism pathway
Organism: Anopheles nili (Eukaryotes > Animals > Insects > Diptera)
Derived from the reference map by orthology, which does not show that the pathway is active here.
Only part of this genome's gene assignments is listed here.

[Reaction sequence 1 (genes listed for only part of it)]
1) L-Tryptophan => 5-Hydroxy-L-tryptophan. Tetrahydrobiopterin + L-Tryptophan + Oxygen <=> 5-Hydroxy-L-tryptophan + Dihydrobiopterin + H2O (R01814, EC 1.14.16.4). Catalysed by tryptophan 5-monooxygenase: Trhn (128726277).
2) 5-Hydroxy-L-tryptophan => Serotonin. 5-Hydroxy-L-tryptophan <=> Serotonin + CO2 (R02701, EC 4.1.1.28). Catalysed by aromatic-L-amino-acid/L-tryptophan decarboxylase: 128727790.
3) Serotonin => N-Acetylserotonin. Reaction R02911.
4) N-Acetylserotonin => Melatonin. Reaction R03130.

[Further reactions]
L-Tryptophan => L-Formylkynurenine. L-Tryptophan + Oxygen <=> L-Formylkynurenine (R00678, EC 1.13.11.11). Catalysed by tryptophan 2,3-dioxygenase: vermilion (128721306).
L-Tryptophan => Tryptamine. L-Tryptophan <=> Tryptamine + CO2 (R00685, EC 4.1.1.105, 4.1.1.28). Catalysed by aromatic-L-amino-acid/L-tryptophan decarboxylase: 128727790.
3-Hydroxyanthranilate => Cinnavalininate. 2 3-Hydroxyanthranilate + 4 Oxygen <=> Cinnavalininate + 2 Superoxide + 2 Hydrogen peroxide + 2 H+ (R02670, EC 1.11.1.6). Catalysed by catalase: 128725533.
Indole-3-acetaldehyde => Indole-3-acetate. Indole-3-acetaldehyde + NAD+ + H2O <=> Indole-3-acetate + NADH + H+ (R02678, EC 1.2.1.3). Catalysed by aldehyde dehydrogenase (NAD+): Aldh (128720977); aldehyde dehydrogenase family 7 member A1: Aldh7A1 (128729241).
L-Kynurenine => 4-(2-Aminophenyl)-2,4-dioxobutanoate. L-Kynurenine + 2-Oxoglutarate <=> 4-(2-Aminophenyl)-2,4-dioxobutanoate + L-Glutamate (R01956, EC 2.6.1.7). Catalysed by kynurenine---oxoglutarate transaminase / cysteine-S-conjugate beta-lyase / glutamine---phenylpyruvate transaminase: Kyat (128721094).
3-Hydroxy-L-kynurenine => 4-(2-Amino-3-hydroxyphenyl)-2,4-dioxobutanoate. 3-Hydroxy-L-kynurenine + 2-Oxoglutarate <=> 4-(2-Amino-3-hydroxyphenyl)-2,4-dioxobutanoate + L-Glutamate (R04171, EC 2.6.1.7). Catalysed by kynurenine---oxoglutarate transaminase / cysteine-S-conjugate beta-lyase / glutamine---phenylpyruvate transaminase: Kyat.
2-Oxoadipate => Glutaryl-CoA. 2-Oxoadipate + CoA + NAD+ <=> Glutaryl-CoA + CO2 + NADH + H+ (R01933, EC 1.2.1.-). Catalysed by dihydrolipoyl dehydrogenase: 128720241; 2-oxoglutarate dehydrogenase E2 component (dihydrolipoamide succinyltransferase): 128721160.
Glutaryl-CoA => Crotonoyl-CoA. Glutaryl-CoA + Electron-transferring flavoprotein <=> Crotonoyl-CoA + Reduced electron-transferring flavoprotein + CO2 (R02488, EC 1.3.8.6). Catalysed by glutaryl-CoA dehydrogenase: 128723259.
Crotonoyl-CoA => (S)-3-Hydroxybutanoyl-CoA. (S)-3-Hydroxybutanoyl-CoA <=> Crotonoyl-CoA + H2O (R03026, EC 4.2.1.17). Catalysed by enoyl-CoA hydratase: Echs1 (128730538); enoyl-CoA hydratase / long-chain 3-hydroxyacyl-CoA dehydrogenase: Mtpalpha (128722657).
(S)-3-Hydroxybutanoyl-CoA => Acetoacetyl-CoA. (S)-3-Hydroxybutanoyl-CoA + NAD+ <=> Acetoacetyl-CoA + NADH + H+ (R01975, EC 1.1.1.35). Catalysed by 3-hydroxyacyl-CoA dehydrogenase: 128730436.
5-Hydroxykynurenine => 5-Hydroxykynurenamine. 5-Hydroxykynurenamine + CO2 <=> 5-Hydroxykynurenine (R04909, EC 4.1.1.28). Catalysed by aromatic-L-amino-acid/L-tryptophan decarboxylase: 128727790.
5-Hydroxyindoleacetaldehyde => 5-Hydroxyindoleacetate. 5-Hydroxyindoleacetaldehyde + NAD+ + H2O <=> 5-Hydroxyindoleacetate + H+ + NADH (R04903, EC 1.2.1.3). Catalysed by aldehyde dehydrogenase (NAD+): Aldh; aldehyde dehydrogenase family 7 member A1: Aldh7A1.

Name of this pathway: Tryptophan metabolism - Anopheles nili
KEGG pathway anil00380
Class: Metabolism > Amino acid metabolism
